Pathway: Thiamine metabolism - Rufibacter tibetensis
KEGG pathway rti00730
Organism: Rufibacter tibetensis (Prokaryotes > Bacteria > Bacteroidota > Rufibacter)
The steps and any description are KEGG's general ones. This genome's genes are matched to them by orthology.
Class: Metabolism > Metabolism of cofactors and vitamins

[Thiamine salvage pathway, HMP/HET => TMP (module M00899, complete in this genome)]
1) 5-(2-Hydroxyethyl)-4-methylthiazole => 4-Methyl-5-(2-phosphooxyethyl)thiazole. ATP + 5-(2-Hydroxyethyl)-4-methylthiazole <=> ADP + 4-Methyl-5-(2-phosphooxyethyl)thiazole (R04448, EC 2.7.1.50). Catalysed by hydroxyethylthiazole kinase: DC20_19595.
2) New starting compound: 4-Amino-5-hydroxymethyl-2-methylpyrimidine => 4-Amino-2-methyl-5-(phosphooxymethyl)pyrimidine. ATP + 4-Amino-5-hydroxymethyl-2-methylpyrimidine <=> ADP + 4-Amino-2-methyl-5-(phosphooxymethyl)pyrimidine (R03471, EC 2.7.1.49). Catalysed by hydroxymethylpyrimidine/phosphomethylpyrimidine kinase: DC20_19605.
3) 4-Amino-2-methyl-5-(phosphooxymethyl)pyrimidine => 4-Amino-5-hydroxymethyl-2-methylpyrimidine diphosphate. ATP + 4-Amino-2-methyl-5-(phosphooxymethyl)pyrimidine <=> ADP + 4-Amino-5-hydroxymethyl-2-methylpyrimidine diphosphate (R04509, EC 2.7.4.7). Catalysed by hydroxymethylpyrimidine/phosphomethylpyrimidine kinase: DC20_19605.
4) 4-Amino-5-hydroxymethyl-2-methylpyrimidine diphosphate + 4-Methyl-5-(2-phosphooxyethyl)thiazole => Thiamin monophosphate. 4-Amino-5-hydroxymethyl-2-methylpyrimidine diphosphate + 4-Methyl-5-(2-phosphooxyethyl)thiazole <=> Diphosphate + Thiamin monophosphate (R03223, EC 2.5.1.3). Catalysed by thiamine-phosphate pyrophosphorylase: DC20_19565, DC20_19600.

[Thiamine biosynthesis, prokaryotes, AIR (+ DXP/tyrosine) => TMP/TPP (module M00127, partly present)]
1) Sulfur-carrier protein => Adenylyl-[sulfur-carrier protein]. Reaction R07459. No gene is listed for this step.
2) Adenylyl-[sulfur-carrier protein] => Thiocarboxy-[sulfur-carrier protein]. Reaction R07461. No gene is listed for this step.
3) New starting compound: L-Tyrosine => Iminoglycine. L-Tyrosine + S-Adenosyl-L-methionine + Reduced acceptor <=> Iminoglycine + 4-Cresol + 5'-Deoxyadenosine + L-Methionine + Acceptor (R10246, EC 4.1.99.19). Catalysed by 2-iminoacetate synthase: thiH (DC20_19575).
4) 1-Deoxy-D-xylulose 5-phosphate + Iminoglycine + Thiocarboxy-[sulfur-carrier protein] => 2-[(2R,5Z)-2-Carboxy-4-methylthiazol-5(2H)-ylidene]ethyl phosphate. 1-Deoxy-D-xylulose 5-phosphate + Iminoglycine + Thiocarboxy-[sulfur-carrier protein] <=> 2-[(2R,5Z)-2-Carboxy-4-methylthiazol-5(2H)-ylidene]ethyl phosphate + Sulfur-carrier protein + 2 H2O (R10247, EC 2.8.1.10). Catalysed by thiazole synthase: DC20_19570.
5) 2-[(2R,5Z)-2-Carboxy-4-methylthiazol-5(2H)-ylidene]ethyl phosphate => 2-(2-Carboxy-4-methylthiazol-5-yl)ethyl phosphate. Reaction R09977. No gene is listed for this step.
6) New starting compound: Aminoimidazole ribotide => 4-Amino-2-methyl-5-(phosphooxymethyl)pyrimidine. Aminoimidazole ribotide + S-Adenosyl-L-methionine <=> 4-Amino-2-methyl-5-(phosphooxymethyl)pyrimidine + 5'-Deoxyadenosine + L-Methionine + Formate + CO (R03472, EC 4.1.99.17). Catalysed by phosphomethylpyrimidine synthase: DC20_19560.
7) 4-Amino-2-methyl-5-(phosphooxymethyl)pyrimidine => 4-Amino-5-hydroxymethyl-2-methylpyrimidine diphosphate. Reaction R04509 (DC20_19605), as in step 3 of module M00899.
8) 4-Amino-5-hydroxymethyl-2-methylpyrimidine diphosphate + 2-(2-Carboxy-4-methylthiazol-5-yl)ethyl phosphate => Thiamin monophosphate. 4-Amino-5-hydroxymethyl-2-methylpyrimidine diphosphate + 2-(2-Carboxy-4-methylthiazol-5-yl)ethyl phosphate <=> Thiamin monophosphate + Diphosphate + CO2 (R10712, EC 2.5.1.3). Catalysed by thiamine-phosphate pyrophosphorylase: DC20_19565, DC20_19600.
9) Thiamin monophosphate => Thiamin diphosphate. ATP + Thiamin monophosphate <=> ADP + Thiamin diphosphate (R00617, EC 2.7.4.16). Catalysed by thiamine-monophosphate kinase: DC20_13875.

[Further reactions]
- Thiamin monophosphate => Thiamine. Thiamin monophosphate + H2O <=> Thiamine + Orthophosphate (R02135, EC 3.1.3.100). Catalysed by ribosome biogenesis GTPase / thiamine phosphate phosphatase: DC20_03190.
- Thiamin diphosphate => Thiamin monophosphate. Thiamin diphosphate + H2O <=> Thiamin monophosphate + Orthophosphate (R00615, EC 3.6.1.-). Catalysed by ribosome biogenesis GTPase / thiamine phosphate phosphatase: DC20_03190.
- Thiamin diphosphate => Thiamin triphosphate. Thiamin diphosphate + ADP <=> Thiamin triphosphate + AMP (R11319, EC 2.7.4.3). Catalysed by adenylate kinase: DC20_13320.
- Thiamine => 4-Amino-5-hydroxymethyl-2-methylpyrimidine + 5-(2-Hydroxyethyl)-4-methylthiazole. Thiamine + H2O <=> 4-Amino-5-hydroxymethyl-2-methylpyrimidine + 5-(2-Hydroxyethyl)-4-methylthiazole + H+ (R02133, EC 3.5.99.2). Catalysed by thiaminase (transcriptional activator TenA): DC20_19610.
- 4-Amino-5-aminomethyl-2-methylpyrimidine => 4-Amino-5-hydroxymethyl-2-methylpyrimidine. 4-Amino-5-aminomethyl-2-methylpyrimidine + H2O <=> 4-Amino-5-hydroxymethyl-2-methylpyrimidine + Ammonia (R09993, EC 3.5.99.2). Catalysed by thiaminase (transcriptional activator TenA): DC20_19610.
- D-Glyceraldehyde 3-phosphate + Pyruvate => 1-Deoxy-D-xylulose 5-phosphate. Pyruvate + D-Glyceraldehyde 3-phosphate <=> 1-Deoxy-D-xylulose 5-phosphate + CO2 (R05636, EC 2.2.1.7). Catalysed by 1-deoxy-D-xylulose-5-phosphate synthase: DC20_11090.
- [Enzyme]-cysteine + L-Cysteine => [Enzyme]-S-sulfanylcysteine. [Enzyme]-cysteine + L-Cysteine <=> [Enzyme]-S-sulfanylcysteine + L-Alanine (R07460, EC 2.8.1.7). Catalysed by cysteine desulfurase: DC20_06935, DC20_13785.

[Modules complete in this genome]
- Thiamine salvage pathway, HMP/HET => TMP (M00899)
